Organism: Aurantiacibacter arachoides. Proteins placed by automatic annotation (unreviewed entries).

Member: preQ1 synthase (EC 1.7.1.13). Genes: queF (GRI62_02680, A0A844ZW42)
  7-aminomethyl-7-carbaguanine + 2 NADP(+) = 7-cyano-7-carbaguanine + 2 NADPH + 3 H(+) [RHEA:13409]
Member: tRNA-guanosine(34) preQ1 transglycosylase (EC 2.4.2.29). Genes: tgt (GRI62_06690, A0A844ZYQ4)
  7-aminomethyl-7-carbaguanine + guanosine(34) in tRNA = 7-aminomethyl-7-carbaguanosine(34) in tRNA + guanine [RHEA:24104]
Member: S-adenosylmethionine:tRNA ribosyltransferase-isomerase (EC 2.4.99.17). Genes: queA (GRI62_06710, A0A845A2X1)
  7-aminomethyl-7-carbaguanosine(34) in tRNA + S-adenosyl-L-methionine = epoxyqueuosine(34) in tRNA + adenine + L-methionine + 2 H(+) [RHEA:32155]
Member: epoxyqueuosine reductase (EC 1.17.99.6). Genes: queG (GRI62_14310, A0A845A2L6)
  epoxyqueuosine(34) in tRNA + AH2 = queuosine(34) in tRNA + A + H2O [RHEA:32159]

Pathway: tRNA-queuosine biosynthesis (trna modification) in Aurantiacibacter arachoides.
